Pathway: Histidine metabolism - Sander lucioperca (pikeperch)
KEGG pathway sluc00340
Organism: Sander lucioperca (pikeperch) (Eukaryotes > Animals > Fishes > other Teleostei)
The steps and any description are KEGG's general ones. This genome's genes are matched to them by orthology.
Class: Metabolism > Amino acid metabolism

[Histidine degradation, histidine => N-formiminoglutamate => glutamate (module M00045, complete in this genome)]
1. L-Histidine => Urocanate. L-Histidine <=> Urocanate + Ammonia (R01168, EC 4.3.1.3). Catalysed by histidine ammonia-lyase: hal (116038282), 116042104.
2. Urocanate => 4-Imidazolone-5-propanoate. 4-Imidazolone-5-propanoate <=> Urocanate + H2O (R02914, EC 4.2.1.49). Catalysed by urocanate hydratase: uroc1 (116041676).
3. 4-Imidazolone-5-propanoate => N-Formimino-L-glutamate. 4-Imidazolone-5-propanoate + H2O <=> N-Formimino-L-glutamate (R02288, EC 3.5.2.7). Catalysed by imidazolonepropionase: amdhd1 (116060160).
4. N-Formimino-L-glutamate => N-Formyl-L-glutamate. Reaction R02286. No gene is listed for this step.
5. N-Formyl-L-glutamate => L-Glutamate. Reaction R00525. No gene is listed for this step.
- Alternative to steps 4-5: N-Formimino-L-glutamate <=> L-Glutamate. 5-Formiminotetrahydrofolate + L-Glutamate <=> Tetrahydrofolate + N-Formimino-L-glutamate (R02287, EC 2.1.2.5). Catalysed by glutamate formiminotransferase / formiminotetrahydrofolate cyclodeaminase: ftcd (116055608).

[Further reactions]
- Imidazole-4-acetaldehyde => Imidazole-4-acetate. Imidazole-4-acetaldehyde + NAD+ + H2O <=> Imidazole-4-acetate + NADH + H+ (R04065, EC 1.2.1.3). Catalysed by aldehyde dehydrogenase (NAD+): aldh3a2b (116037051), 116040311, 116040325, aldh16a1 (116063902), 116066639; aldehyde dehydrogenase family 9 member A1: 116039685, aldh9a1b (116045793); aldehyde dehydrogenase family 7 member A1: aldh7a1 (116055256).
- N-Formyl-L-aspartate => L-Aspartate. N-Formyl-L-aspartate + H2O <=> Formate + L-Aspartate (R00526, EC 3.5.1.15). Catalysed by aspartoacylase: aspa (116058171).
- Carnosine => L-Histidine. Carnosine + H2O <=> beta-Alanine + L-Histidine (R01166, EC 3.4.13.18). Catalysed by cytosolic nonspecific dipeptidase: 116047369, 116052110.
- L-Histidine => Histamine. L-Histidine <=> Histamine + CO2 (R01167, EC 4.1.1.22). Catalysed by histidine decarboxylase: hdc (116054504).
- Histamine => Imidazole-4-acetaldehyde. Histamine + Oxygen + H2O <=> Imidazole-4-acetaldehyde + Ammonia + Hydrogen peroxide (R02150, EC 1.4.3.22). Catalysed by diamine oxidase: aoc1 (116048943).
- Histamine => N-Methylhistamine. S-Adenosyl-L-methionine + Histamine <=> S-Adenosyl-L-homocysteine + N-Methylhistamine (R02155, EC 2.1.1.8). Catalysed by histamine N-methyltransferase: 116037798.
- N-Methylhistamine => Methylimidazole acetaldehyde. N-Methylhistamine + H2O + Oxygen <=> Methylimidazole acetaldehyde + Ammonia + Hydrogen peroxide (R04674, EC 1.4.3.22, 1.4.3.4). Catalysed by monoamine oxidase: si:ch211-127i16.2 (116034803), maoa (116050658); diamine oxidase: aoc1.
- Methylimidazole acetaldehyde => Methylimidazoleacetic acid. Methylimidazole acetaldehyde + NAD+ + H2O <=> Methylimidazoleacetic acid + NADH + H+ (R04996, EC 1.2.1.5). Catalysed by aldehyde dehydrogenase (NAD(P)+): aldh3b4 (116056554), aldh3b1 (116063229).
- Carnosine => beta-Alanyl-N(pi)-methyl-L-histidine. S-Adenosyl-L-methionine + Carnosine <=> S-Adenosyl-L-homocysteine + beta-Alanyl-N(pi)-methyl-L-histidine (R02144, EC 2.1.1.22). Catalysed by carnosine N-methyltransferase: carnmt1 (116062603).

[Modules complete in this genome]
- Histidine degradation, histidine => N-formiminoglutamate => glutamate (M00045)
